Organism: Phytophthora rubi. Proteins placed by automatic annotation (unreviewed entries).

Member: 3-hydroxyisobutyrate dehydrogenase (EC 1.1.1.31). Genes: PR003_g6104 (A0A6A4FQV0)
  3-hydroxy-2-methylpropanoate + NAD(+) = 2-methyl-3-oxopropanoate + NADH + H(+) [RHEA:17681]

Pathway: L-valine degradation (amino-acid degradation) in Phytophthora rubi.
